Propanoate degradation in Corynebacterium hindlerae

Class: Organic acid metabolism. Proteins placed by automatic annotation (unreviewed entries).

Member: aconitate hydratase (EC 4.2.1.3); 2-methylisocitrate dehydratase (EC 4.2.1.99). Genes: HW450_00805 (A0A7G5FFE5)
  citrate = D-threo-isocitrate [RHEA:10336]
  (2S,3R)-3-hydroxybutane-1,2,3-tricarboxylate = 2-methyl-cis-aconitate + H2O [RHEA:17941]
Member: methylisocitrate lyase (EC 4.1.3.30). Genes: prpB (HW450_04580, A0A7G5FHA7)
  (2S,3R)-3-hydroxybutane-1,2,3-tricarboxylate = pyruvate + succinate [RHEA:16809]
Member: 2-methylisocitrate dehydratase (EC 4.2.1.99). Genes: leuC (HW450_12720, A0A7G5FEX1)
  (2S,3R)-3-hydroxybutane-1,2,3-tricarboxylate = 2-methyl-cis-aconitate + H2O [RHEA:17941]
